Cell Envelope Biosynthesis in Rhodococcus rhodnii NBRC 100604
Subsystem of EMBL GEMs Rhodococcus rhodnii NBRC 100604, a genome-scale metabolic model of Rhodococcus rhodnii NBRC 100604. It holds 93 reactions and 41 genes.
The model file names no subsystems; reactions are grouped by the subsystem or pathway that their identifiers have in BiGG, VMH, KEGG or MetaCyc, so a group may be only a fragment of its pathway.

1. 3-oxoacyl-[acyl-carrier-protein] reductase (n-C4:0) (3OAR40), EC 1.1.1.100
   Acetoacetyl-ACP + H+ + NADPH <-> (3R)-3-Hydroxyacyl-[acyl-carrier protein] + NADP+  (cytosol)
   Genes: WP_010837693.1 or WP_010839567.1 or WP_040772248.1

2. 3-hydroxyacyl-[acyl-carrier-protein] dehydratase (n-C4:0) (3HAD40), EC 4.2.1.58
   (3R)-3-Hydroxyacyl-[acyl-carrier protein] -> But-2-enoyl-[acyl-carrier protein] + H2O  (cytosol)

3. Enoyl-[acyl-carrier-protein] reductase (NADH) (n-C4:0) (EAR40x), EC 2.3.1.-
   But-2-enoyl-[acyl-carrier protein] + H+ + NADH -> Butyryl-ACP (n-C4:0ACP) + NAD+  (cytosol)
   Genes: WP_010838250.1

4. 3-oxoacyl-[acyl-carrier-protein] synthase (n-C6:0) (3OAS60), EC 2.3.1.86
   Butyryl-ACP (n-C4:0ACP) + H+ + Malonyl-[acyl-carrier protein] -> 3-Oxohexanoyl-[acyl-carrier protein] + Acyl carrier protein + CO2  (cytosol)
   Genes: WP_010837458.1

5. 3-oxoacyl-[acyl-carrier-protein] reductase (n-C6:0) (3OAR60), EC 2.3.1.86
   3-Oxohexanoyl-[acyl-carrier protein] + H+ + NADPH <-> (R)-3-Hydroxyhexanoyl-[acyl-carrier protein] + NADP+  (cytosol)
   Genes: WP_010837693.1 or WP_010839567.1 or WP_040772248.1

6. 3-hydroxyacyl-[acyl-carrier-protein] dehydratase (n-C6:0) (3HAD60), EC 4.2.1.59
   (R)-3-Hydroxyhexanoyl-[acyl-carrier protein] -> H2O + Trans-Hex-2-enoyl-[acyl-carrier protein]  (cytosol)

7. Enoyl-[acyl-carrier-protein] reductase (NADH) (n-C6:0) (EAR60x), EC 2.3.1.-
   H+ + NADH + Trans-Hex-2-enoyl-[acyl-carrier protein] -> Hexanoyl-ACP (n-C6:0ACP) + NAD+  (cytosol)
   Genes: WP_010838250.1

8. 3-oxoacyl-[acyl-carrier-protein] synthase (n-C8:0) (3OAS80), EC 2.3.1.86
   H+ + Hexanoyl-ACP (n-C6:0ACP) + Malonyl-[acyl-carrier protein] -> 3-Oxooctanoyl-[acyl-carrier protein] + Acyl carrier protein + CO2  (cytosol)
   Genes: WP_010837458.1

9. 3-oxoacyl-[acyl-carrier-protein] reductase (n-C8:0) (3OAR80), EC 2.3.1.86
   3-Oxooctanoyl-[acyl-carrier protein] + H+ + NADPH <-> (R)-3-Hydroxyoctanoyl-[acyl-carrier protein] + NADP+  (cytosol)
   Genes: WP_010837693.1 or WP_010839567.1 or WP_040772248.1

10. Acyl-[acyl-carrier-protein] synthetase (n-C14:0) (AACPS1), EC 6.2.1.20
   Acyl carrier protein + ATP + Tetradecanoate (n-C14:0) -> AMP + Myristoyl-ACP (n-C14:0ACP) + Diphosphate  (cytosol)
   Genes: WP_010837369.1 or WP_010840425.1

11. 3-oxoacyl-[acyl-carrier-protein] synthase (n-C16:0) (3OAS160), EC 2.3.1.86
   H+ + Malonyl-[acyl-carrier protein] + Myristoyl-ACP (n-C14:0ACP) -> 3-Oxohexadecanoyl-[acyl-carrier protein] + Acyl carrier protein + CO2  (cytosol)
   Genes: WP_010837458.1

12. 3-oxoacyl-[acyl-carrier-protein] reductase (n-C16:0) (3OAR160), EC 2.3.1.86
   3-Oxohexadecanoyl-[acyl-carrier protein] + H+ + NADPH <-> R-3-hydroxypalmitoyl-[acyl-carrier protein] + NADP+  (cytosol)
   Genes: WP_010837693.1 or WP_010839567.1 or WP_040772248.1

13. 3-hydroxyacyl-[acyl-carrier-protein] dehydratase (n-C16:0) (3HAD160), EC 4.2.1.59
   R-3-hydroxypalmitoyl-[acyl-carrier protein] -> H2O + Trans-Hexadec-2-enoyl-[acyl-carrier protein]  (cytosol)

14. Enoyl-[acyl-carrier-protein] reductase (NADH) (n-C16:0) (EAR160x), EC 1.3.1.9
   H+ + NADH + Trans-Hexadec-2-enoyl-[acyl-carrier protein] -> NAD+ + Palmitoyl-ACP (n-C16:0ACP)  (cytosol)
   Genes: WP_010838250.1

15. 3-oxoacyl-[acyl-carrier-protein] synthase (n-C18:0) (3OAS180), EC 2.3.1.41
   H+ + Malonyl-[acyl-carrier protein] + Palmitoyl-ACP (n-C16:0ACP) -> 3-Oxooctadecanoyl-[acyl-carrier protein] + Acyl carrier protein + CO2  (cytosol)
   Genes: WP_010837458.1

16. 3-oxoacyl-[acyl-carrier-protein] reductase (n-C18:0) (3OAR180), EC 1.1.1.100
   3-Oxooctadecanoyl-[acyl-carrier protein] + H+ + NADPH <-> (R)-3-Hydroxyoctadecanoyl-[acyl-carrier protein] + NADP+  (cytosol)
   Genes: WP_010837693.1 or WP_010839567.1 or WP_040772248.1

17. 3-hydroxyacyl-[acyl-carrier-protein] dehydratase (n-C18:0) (3HAD180), EC 4.2.1.61
   (R)-3-Hydroxyoctadecanoyl-[acyl-carrier protein] -> H2O + Trans-octadec-2-enoyl-[acyl-carrier protein]  (cytosol)

18. Enoyl-[acyl-carrier-protein] reductase (NADH) (n-C18:0) (EAR180x), EC 1.3.1.9
   H+ + NADH + Trans-octadec-2-enoyl-[acyl-carrier protein] -> NAD+ + Octadecanoyl-ACP (n-C18:0ACP)  (cytosol)
   Genes: WP_010838250.1

19. Acyl-[acyl-carrier-protein] synthetase  (n-C14:1) (AACPS2), EC 6.2.1.20
   Acyl carrier protein + ATP + Tetradecenoate (n-C14:1) -> AMP + Diphosphate + Cis-tetradec-7-enoyl-[acyl-carrier protein] (n-C14:1)  (cytosol)
   Genes: WP_010837369.1 or WP_010840425.1

20. 3-oxoacyl-[acyl-carrier-protein] synthase (n-C16:1) (3OAS161), EC 2.3.1.41
   H+ + Malonyl-[acyl-carrier protein] + Cis-tetradec-7-enoyl-[acyl-carrier protein] (n-C14:1) -> 3-oxo-cis-palm-9-eoyl-[acyl-carrier protein] + Acyl carrier protein + CO2  (cytosol)
   Genes: WP_010837458.1

21. 3-oxoacyl-[acyl-carrier-protein] reductase (n-C16:1) (3OAR161), EC 1.1.1.100
   3-oxo-cis-palm-9-eoyl-[acyl-carrier protein] + H+ + NADPH -> (R)-3-hydroxy-cis-palm-9-eoyl-[acyl-carrier protein] + NADP+  (cytosol)
   Genes: WP_010837693.1 or WP_010839567.1 or WP_040772248.1

22. 3-hydroxyacyl-[acyl-carrier-protein] dehydratase (n-C16:1) (3HAD161), EC 4.2.1.61
   (R)-3-hydroxy-cis-palm-9-eoyl-[acyl-carrier protein] -> H2O + Trans-3-cis-9-palmitoleoyl-[acyl-carrier protein]  (cytosol)

23. Enoyl-[acyl-carrier-protein] reductase (NADH) (n-C16:1) (EAR161x), EC 1.3.1.9
   H+ + NADH + Trans-3-cis-9-palmitoleoyl-[acyl-carrier protein] -> Cis-hexadec-9-enoyl-[acyl-carrier protein] (n-C16:1) + NAD+  (cytosol)
   Genes: WP_010838250.1

24. 3-oxoacyl-[acyl-carrier-protein] synthase (n-C18:1) (3OAS181), EC 2.3.1.179
   H+ + Cis-hexadec-9-enoyl-[acyl-carrier protein] (n-C16:1) + Malonyl-[acyl-carrier protein] -> 3-oxo-cis-vacc-11-enoyl-[acyl-carrier protein] + Acyl carrier protein + CO2  (cytosol)
   Genes: WP_010837458.1

25. 3-oxoacyl-[acyl-carrier-protein] reductase (n-C18:1) (3OAR181), EC 1.1.1.100
   3-oxo-cis-vacc-11-enoyl-[acyl-carrier protein] + H+ + NADPH -> (R)-3-hydroxy-cis-vacc-11-enoyl-[acyl-carrier protein] + NADP+  (cytosol)
   Genes: WP_010837693.1 or WP_010839567.1 or WP_040772248.1

26. 3-hydroxyacyl-[acyl-carrier-protein] dehydratase (n-C18:1) (3HAD181), EC 4.2.1.61
   (R)-3-hydroxy-cis-vacc-11-enoyl-[acyl-carrier protein] -> H2O + Trans-3-cis-11-vacceoyl-[acyl-carrier protein]  (cytosol)

27. Enoyl-[acyl-carrier-protein] reductase (NADH) (n-C18:1) (EAR181x), EC 1.3.1.9
   H+ + NADH + Trans-3-cis-11-vacceoyl-[acyl-carrier protein] -> NAD+ + Cis-octadec-11-enoyl-[acyl-carrier protein] (n-C18:1)  (cytosol)
   Genes: WP_010838250.1

28. Acyl-[acyl-carrier-protein] synthetase  (n-C16:0) (AACPS3), EC 6.2.1.20
   Acyl carrier protein + ATP + Hexadecanoate (n-C16:0) -> AMP + Palmitoyl-ACP (n-C16:0ACP) + Diphosphate  (cytosol)
   Genes: WP_010837369.1 or WP_010840425.1

29. Acyl-[acyl-carrier-protein] synthetase  (n-C16:1) (AACPS4)
   Acyl carrier protein + ATP + Hexadecenoate (n-C16:1) -> AMP + Cis-hexadec-9-enoyl-[acyl-carrier protein] (n-C16:1) + Diphosphate  (cytosol)
   Genes: WP_010837369.1 or WP_010840425.1

30. Acyl-[acyl-carrier-protein] synthetase  (n-C18:1) (AACPS5)
   Acyl carrier protein + ATP + Octadecenoate (n-C18:1) -> AMP + Cis-octadec-11-enoyl-[acyl-carrier protein] (n-C18:1) + Diphosphate  (cytosol)
   Genes: WP_010837369.1 or WP_010840425.1

31. Acyl-[acyl-carrier-protein] synthetase  (n-C18:0) (AACPS6), EC 6.2.1.20
   Acyl carrier protein + ATP + Octadecanoate (n-C18:0) -> AMP + Octadecanoyl-ACP (n-C18:0ACP) + Diphosphate  (cytosol)
   Genes: WP_010837369.1 or WP_010840425.1

32. Acyl-[acyl-carrier-protein] synthetase  (n-C12:0) (AACPS7), EC 6.2.1.
   Acyl carrier protein + ATP + Dodecanoate (n-C12:0) -> AMP + Dodecanoyl-ACP (n-C12:0ACP) + Diphosphate  (cytosol)
   Genes: WP_010837369.1 or WP_010840425.1

33. 3-oxoacyl-[acyl-carrier-protein] synthase (n-C14:0) (3OAS140), EC 2.3.1.86
   Dodecanoyl-ACP (n-C12:0ACP) + H+ + Malonyl-[acyl-carrier protein] -> 3-Oxotetradecanoyl-[acyl-carrier protein] + Acyl carrier protein + CO2  (cytosol)
   Genes: WP_010837458.1

34. 3-oxoacyl-[acyl-carrier-protein] reductase (n-C14:0) (3OAR140), EC 2.3.1.86
   3-Oxotetradecanoyl-[acyl-carrier protein] + H+ + NADPH <-> (R)-3-Hydroxytetradecanoyl-[acyl-carrier protein] + NADP+  (cytosol)
   Genes: WP_010837693.1 or WP_010839567.1 or WP_040772248.1

35. Acyl-[acyl-carrier-protein] synthetase  (n-C10:0) (AACPS8), EC 6.2.1.20
   Acyl carrier protein + ATP + Decanoate (n-C10:0) -> AMP + Decanoyl-ACP (n-C10:0ACP) + Diphosphate  (cytosol)
   Genes: WP_010837369.1 or WP_010840425.1

36. 3-oxoacyl-[acyl-carrier-protein] synthase (n-C12:0) (3OAS120), EC 2.3.1.86
   Decanoyl-ACP (n-C10:0ACP) + H+ + Malonyl-[acyl-carrier protein] -> 3-Oxododecanoyl-[acyl-carrier protein] + Acyl carrier protein + CO2  (cytosol)
   Genes: WP_010837458.1

37. 3-oxoacyl-[acyl-carrier-protein] reductase (n-C12:0) (3OAR120), EC 2.3.1.86
   3-Oxododecanoyl-[acyl-carrier protein] + H+ + NADPH <-> (R)-3-Hydroxydodecanoyl-[acyl-carrier protein] + NADP+  (cytosol)
   Genes: WP_010837693.1 or WP_010839567.1 or WP_040772248.1

38. Acyl-[acyl-carrier-protein] synthetase  (n-C8:0) (AACPS9), EC 6.2.1.
   Acyl carrier protein + ATP + Octanoate (n-C8:0) -> AMP + Octanoyl-ACP (n-C8:0ACP) + Diphosphate  (cytosol)
   Genes: WP_010837369.1 or WP_010840425.1

39. 3-oxoacyl-[acyl-carrier-protein] synthase (n-C10:0) (3OAS100), EC 2.3.1.86
   H+ + Malonyl-[acyl-carrier protein] + Octanoyl-ACP (n-C8:0ACP) -> 3-Oxodecanoyl-[acyl-carrier protein] + Acyl carrier protein + CO2  (cytosol)
   Genes: WP_010837458.1

40. 3-oxoacyl-[acyl-carrier-protein] reductase (n-C10:0) (3OAR100), EC 2.3.1.86
   3-Oxodecanoyl-[acyl-carrier protein] + H+ + NADPH <-> (R)-3-Hydroxydecanoyl-[acyl-carrier protein] + NADP+  (cytosol)
   Genes: WP_010837693.1 or WP_010839567.1 or WP_040772248.1

41. D-alanine-D-alanine ligase (reversible) (ALAALAr), EC 6.3.2.4
   2 D-Alanine + ATP <-> ADP + D-Alanyl-D-alanine + H+ + Phosphate  (cytosol)
   Genes: WP_040774735.1

42. UDP-N-acetylmuramoyl-L-alanyl-D-glutamyl-meso-2,6-diaminopimeloyl-D-alanyl-D-alanine synthetase (UGMDDS), EC 6.3.2.10
   D-Alanyl-D-alanine + ATP + UDP-N-acetylmuramoyl-L-alanyl-D-gamma-glutamyl-meso-2,6-diaminopimelate -> ADP + H+ + Phosphate + UDP-N-acetylmuramoyl-L-alanyl-D-glutamyl-meso-2,6-diaminopimeloyl-D-alanyl-D-alanine  (cytosol)
   Genes: WP_010836539.1

43. Phospho-N-acetylmuramoyl-pentapeptide-transferase (meso-2,6-diaminopimelate) (PAPPT3), EC 2.7.8.13
   Undecaprenyl phosphate + UDP-N-acetylmuramoyl-L-alanyl-D-glutamyl-meso-2,6-diaminopimeloyl-D-alanyl-D-alanine -> Undecaprenyl-diphospho-N-acetylmuramoyl-L-alanyl-D-glutamyl-meso-2,6-diaminopimeloyl-D-alanyl-D-alanine + UMP  (cytosol)
   Genes: WP_010836538.1

44. UDP-N-acetylglucosamine-N-acetylmuramyl-(pentapeptide)pyrophosphoryl-undecaprenol N-acetylglucosamine transferase (UAGPT3), EC 2.4.1.227
   UDP-N-acetyl-D-glucosamine + Undecaprenyl-diphospho-N-acetylmuramoyl-L-alanyl-D-glutamyl-meso-2,6-diaminopimeloyl-D-alanyl-D-alanine -> H+ + Undecaprenyl-diphospho-N-acetylmuramoyl-(N-acetylglucosamine)-L-ala-D-glu-meso-2,6-diaminopimeloyl-D-ala-D-ala + UDP  (cytosol)
   Genes: WP_010836535.1

45. PBP substrate translocator (UAAGMDt)
   Undecaprenyl-diphospho-N-acetylmuramoyl-(N-acetylglucosamine)-L-ala-D-glu-meso-2,6-diaminopimeloyl-D-ala-D-ala [cytosol] <-> Undecaprenyl-diphospho-N-acetylmuramoyl-(N-acetylglucosamine)-L-ala-D-glu-meso-2,6-diaminopimeloyl-D-ala-D-ala [extracellular space]
   Genes: WP_010840395.1

46. Ethanolamine ammonia-lyase (ETHAAL), EC 4.3.1.7
   Ethanolamine -> Acetaldehyde + Ammonium  (cytosol)

47. Fatty-acid-CoA ligase (decanoate transport via vectoral Co-A coupling) (FACOAL100t2pp)
   ATP [cytosol] + CoA [cytosol] + Decanoate (n-C10:0) [periplasm] + H+ [periplasm] -> AMP [cytosol] + Decanoyl-CoA (n-C10:0CoA) [cytosol] + H+ [cytosol] + Diphosphate [cytosol]
   Genes: WP_010837231.1 or WP_010837256.1 or WP_010837837.1 or WP_010838711.1 or WP_010839735.1 or WP_081634122.1

48. Fatty-acid-CoA thioesterase (decanoate) (FACOAE100), EC 3.1.2.2
   Decanoyl-CoA (n-C10:0CoA) + H2O -> CoA + Decanoate (n-C10:0) + H+  (cytosol)

49. Fatty-acid-CoA ligase (dodecanoate transport via vectoral Co-A coupling) (FACOAL120t2pp)
   ATP [cytosol] + CoA [cytosol] + Dodecanoate (n-C12:0) [periplasm] + H+ [periplasm] -> AMP [cytosol] + Dodecanoyl-CoA (n-C12:0CoA) [cytosol] + H+ [cytosol] + Diphosphate [cytosol]
   Genes: WP_010837231.1 or WP_010837256.1 or WP_010837837.1 or WP_010838711.1 or WP_010839735.1 or WP_081634122.1

50. Fatty-acid-CoA thioesterase (dodecanoate) (FACOAE120), EC 3.1.2.2
   Dodecanoyl-CoA (n-C12:0CoA) + H2O -> CoA + Dodecanoate (n-C12:0) + H+  (cytosol)

51. Fatty-acid-CoA ligase (tetradecanoate transport via vectoral Co-A coupling) (FACOAL140t2pp)
   ATP [cytosol] + CoA [cytosol] + H+ [periplasm] + Tetradecanoate (n-C14:0) [periplasm] -> AMP [cytosol] + H+ [cytosol] + Diphosphate [cytosol] + Tetradecanoyl-CoA (n-C14:0CoA) [cytosol]
   Genes: WP_010837231.1 or WP_010837256.1 or WP_010837837.1 or WP_010838711.1 or WP_010839735.1 or WP_081634122.1

52. Fatty-acid-CoA thioesterase (tetradecanoate) (FACOAE140), EC 3.1.2.2
   H2O + Tetradecanoyl-CoA (n-C14:0CoA) -> CoA + H+ + Tetradecanoate (n-C14:0)  (cytosol)
   Genes: WP_010836178.1

53. Fatty-acid-CoA ligase (tetradecenoate transport via vectoral Co-A coupling) (FACOAL141t2pp)
   ATP [cytosol] + CoA [cytosol] + H+ [periplasm] + Tetradecenoate (n-C14:1) [periplasm] -> AMP [cytosol] + H+ [cytosol] + Diphosphate [cytosol] + Tetradecenoyl-CoA (n-C14:1CoA) [cytosol]
   Genes: WP_010837231.1 or WP_010837256.1 or WP_010837837.1 or WP_010839735.1 or WP_081634122.1

54. Fatty-acid-CoA thioesterase (tetradecenoate) (FACOAE141)
   H2O + Tetradecenoyl-CoA (n-C14:1CoA) -> CoA + H+ + Tetradecenoate (n-C14:1)  (cytosol)

55. Fatty-acid-CoA ligase (hexadecanoate transport via vectoral Co-A coupling) (FACOAL160t2pp)
   ATP [cytosol] + CoA [cytosol] + H+ [periplasm] + Hexadecanoate (n-C16:0) [periplasm] -> AMP [cytosol] + H+ [cytosol] + Palmitoyl-CoA (n-C16:0CoA) [cytosol] + Diphosphate [cytosol]
   Genes: WP_010837231.1 or WP_010837256.1 or WP_010837837.1 or WP_010838711.1 or WP_010839735.1 or WP_081634122.1

56. Fatty-acid-CoA thioesterase (hexadecanoate) (FACOAE160), EC 3.1.2.22
   H2O + Palmitoyl-CoA (n-C16:0CoA) -> CoA + H+ + Hexadecanoate (n-C16:0)  (cytosol)
   Genes: WP_010836178.1

57. Fatty-acid-CoA ligase (hexadecenoate transport via vectoral Co-A coupling) (FACOAL161t2pp)
   ATP [cytosol] + CoA [cytosol] + H+ [periplasm] + Hexadecenoate (n-C16:1) [periplasm] -> AMP [cytosol] + H+ [cytosol] + Hexadecenoyl-CoA (n-C16:1CoA) [cytosol] + Diphosphate [cytosol]
   Genes: WP_010837231.1 or WP_010837256.1 or WP_010837837.1 or WP_010839735.1 or WP_081634122.1

58. Fatty-acid-CoA thioesterase (hexadecenoate) (FACOAE161)
   H2O + Hexadecenoyl-CoA (n-C16:1CoA) -> CoA + H+ + Hexadecenoate (n-C16:1)  (cytosol)

59. Fatty-acid-CoA ligase (octadecanoate transport via vectoral Co-A coupling) (FACOAL180t2pp)
   ATP [cytosol] + CoA [cytosol] + H+ [periplasm] + Octadecanoate (n-C18:0) [periplasm] -> AMP [cytosol] + H+ [cytosol] + Diphosphate [cytosol] + Stearoyl-CoA (n-C18:0CoA) [cytosol]
   Genes: WP_010837231.1 or WP_010837256.1 or WP_010837837.1 or WP_010839735.1 or WP_081634122.1

60. Fatty-acid-CoA thioesterase (octadecanoate) (FACOAE180), EC 3.1.2.2
   H2O + Stearoyl-CoA (n-C18:0CoA) -> CoA + H+ + Octadecanoate (n-C18:0)  (cytosol)
   Genes: WP_010836178.1

61. Fatty-acid-CoA ligase (octadecenoate transport via vectoral Co-A coupling) (FACOAL181t2pp)
   ATP [cytosol] + CoA [cytosol] + H+ [periplasm] + Octadecenoate (n-C18:1) [periplasm] -> AMP [cytosol] + H+ [cytosol] + Octadecenoyl-CoA (n-C18:1CoA) [cytosol] + Diphosphate [cytosol]
   Genes: WP_010837231.1 or WP_010837256.1 or WP_010837837.1 or WP_010839735.1 or WP_081634122.1

62. Fatty-acid-CoA thioesterase (octadecenoate) (FACOAE181)
   H2O + Octadecenoyl-CoA (n-C18:1CoA) -> CoA + H+ + Octadecenoate (n-C18:1)  (cytosol)

63. Fatty-acid-CoA ligase (hexanoate transport via vectoral Co-A coupling) (FACOAL60t2pp)
   ATP [cytosol] + CoA [cytosol] + H+ [periplasm] + Hexanoate (n-C6:0) [periplasm] -> AMP [cytosol] + H+ [cytosol] + Hexanoyl-CoA (n-C6:0CoA) [cytosol] + Diphosphate [cytosol]
   Genes: WP_010837231.1 or WP_010837256.1 or WP_010837837.1 or WP_010838711.1 or WP_010839735.1 or WP_081634122.1

64. Fatty-acid-CoA ligase (octanoate transport via vectoral Co-A coupling) (FACOAL80t2pp)
   ATP [cytosol] + CoA [cytosol] + H+ [periplasm] + Octanoate (n-C8:0) [periplasm] -> AMP [cytosol] + H+ [cytosol] + Octanoyl-CoA (n-C8:0CoA) [cytosol] + Diphosphate [cytosol]
   Genes: WP_010837231.1 or WP_010837256.1 or WP_010837837.1 or WP_010838711.1 or WP_010839735.1 or WP_081634122.1

65. Fatty-acid-CoA thioesterase (octanoate) (FACOAE80)
   H2O + Octanoyl-CoA (n-C8:0CoA) -> CoA + H+ + Octanoate (n-C8:0)  (cytosol)

66. Glucosamine-1-phosphate N-acetyltransferase (G1PACT), EC 2.3.1.157
   Acetyl-CoA + D-Glucosamine 1-phosphate -> N-Acetyl-D-glucosamine 1-phosphate + CoA + H+  (cytosol)
   Genes: WP_051111293.1

67. UDP-N-acetylglucosamine diphosphorylase (UAGDP), EC 2.7.7.23
   N-Acetyl-D-glucosamine 1-phosphate + H+ + UTP -> Diphosphate + UDP-N-acetyl-D-glucosamine  (cytosol)
   Genes: WP_051111293.1

68. UDP-N-acetylglucosamine 1-carboxyvinyltransferase (UAGCVT), EC 2.5.1.7
   Phosphoenolpyruvate + UDP-N-acetyl-D-glucosamine -> Phosphate + UDP-N-acetyl-3-O-(1-carboxyvinyl)-D-glucosamine  (cytosol)
   Genes: WP_010839848.1

69. UDP-N-acetylenolpyruvoylglucosamine reductase (UAPGR), EC 1.3.1.98
   H+ + NADPH + UDP-N-acetyl-3-O-(1-carboxyvinyl)-D-glucosamine -> NADP+ + UDP-N-acetylmuramate  (cytosol)
   Genes: WP_010838004.1

70. UDP-N-acetylmuramoyl-L-alanine synthetase (UAMAS), EC 6.3.2.8
   L-Alanine + ATP + UDP-N-acetylmuramate -> ADP + H+ + Phosphate + UDP-N-acetylmuramoyl-L-alanine  (cytosol)
   Genes: WP_010836534.1

71. UDP-N-acetylmuramoyl-L-alanyl-D-glutamate synthetase (UAMAGS), EC 6.3.2.9
   ATP + D-Glutamate + UDP-N-acetylmuramoyl-L-alanine -> ADP + H+ + Phosphate + UDP-N-acetylmuramoyl-L-alanyl-D-glutamate  (cytosol)
   Genes: WP_040772127.1

72. UDP-N-acetylmuramoyl-L-alanyl-D-glutamyl-meso-2,6-diaminopimelate synthetase (UAAGDS), EC 6.3.2.13
   Meso-2,6-Diaminoheptanedioate + ATP + UDP-N-acetylmuramoyl-L-alanyl-D-glutamate -> ADP + H+ + Phosphate + UDP-N-acetylmuramoyl-L-alanyl-D-gamma-glutamyl-meso-2,6-diaminopimelate  (cytosol)
   Genes: WP_040772143.1 or WP_051111280.1

73. Alpha-D-glucose cytidylyltransferase (G1PCTYT), EC 2.7.7.33
   CTP + D-Glucose 1-phosphate + H+ <-> Diphosphate + CDP-glucose  (cytosol)

74. CDP glucose 4 6 dehydratase (CDPGLC46DH), EC 4.2.1.45
   CDP-glucose -> H2O + CDP-4-dehydro-6-deoxy-D-glucose  (cytosol)

75. CDP 4 dehydro 6 deoxyglucose reductase (CDP4D6DGLCRx)
   H+ + NADH + CDP-4-dehydro-6-deoxy-D-glucose -> H2O + NAD+ + CDP-4-dehydro-3-6-dideoxy-D-glucose  (cytosol)

76. CDP abequose synthase (CDPABEQS)
   H+ + NADH + CDP-4-dehydro-3-6-dideoxy-D-glucose -> NAD+ + CDP-abequose  (cytosol)

77. Abequosyl transferase (UDCPAT)
   CDP-abequose + Undecaprenyl diphosphate galactose-rhamnose-mannose -> CDP + H+ + Undecaprenyl diphosphate galactose-rhamnose-mannose-abequose  (cytosol)

78. O-antigen Acetyl-Transferase (OACT)
   Acetyl-CoA + Undecaprenyl diphosphate galactose-rhamnose-mannose-abequose -> CoA + Undecaprenyl diphosphate galactose-rhamnose-mannose-abequose-acetyl  (cytosol)

79. Glucose-1-phosphate thymidylyltransferase (G1PTT), EC 2.7.7.24
   DTTP + D-Glucose 1-phosphate + H+ -> DTDPglucose + Diphosphate  (cytosol)
   Genes: WP_040772980.1

80. DTDPglucose 4,6-dehydratase (TDPGDH), EC 4.2.1.46
   DTDPglucose -> DTDP-4-dehydro-6-deoxy-D-glucose + H2O  (cytosol)
   Genes: WP_010837742.1 or WP_010838372.1 or WP_072713639.1

81. DTDP-4-dehydrorhamnose 3,5-epimerase (TDPDRE), EC 5.1.3.13
   DTDP-4-dehydro-6-deoxy-D-glucose -> DTDP-4-dehydro-6-deoxy-L-mannose  (cytosol)
   Genes: WP_010838042.1

82. DTDP-4-dehydrorhamnose reductase (TDPDRR), EC 1.1.1.133
   DTDP-4-dehydro-6-deoxy-L-mannose + H+ + NADPH -> DTDP-L-rhamnose + NADP+  (cytosol)
   Genes: WP_010839219.1

83. Rhamnosyl transferase (UDCPRT)
   DTDP-L-rhamnose + Undecaprenyl diphosphate galactose -> DTDP + H+ + Undecaprenyl diphosphate galactose-rhamnose  (cytosol)

84. Mannosyl transferase (UDCPMT)
   GDP-D-mannose + Undecaprenyl diphosphate galactose-rhamnose -> GDP + H+ + Undecaprenyl diphosphate galactose-rhamnose-mannose  (cytosol)

85. UTP-glucose-1-phosphate uridylyltransferase (irreversible) (GALUi), EC 2.7.7.9
   D-Glucose 1-phosphate + H+ + UTP -> Diphosphate + UDPglucose  (cytosol)
   Genes: WP_040772370.1

86. Glutamine-fructose-6-phosphate transaminase (GF6PTA), EC 2.6.1.16
   D-Fructose 6-phosphate + L-Glutamine -> D-Glucosamine 6-phosphate + L-Glutamate  (cytosol)
   Genes: WP_010839425.1 or WP_040772179.1

87. Phosphoglucosamine mutase (PGAMT), EC 5.4.2.10
   D-Glucosamine 1-phosphate <-> D-Glucosamine 6-phosphate  (cytosol)

88. Glutamate racemase (GLUR), EC 5.1.1.3
   D-Glutamate <-> L-Glutamate  (cytosol)
   Genes: WP_010839083.1

89. Myo-inositol 1-phosphatase (MI1PP), EC 3.1.3.25
   H2O + 1D-myo-Inositol 1-phosphate -> Myo-Inositol + Phosphate  (cytosol)
   Genes: WP_010837809.1 or WP_040771974.1 or WP_040772107.1

90. Undecaprenyl-diphosphatase (UDCPDP)
   H2O + Undecaprenyl diphosphate -> H+ + Phosphate + Undecaprenyl phosphate  (cytosol)
   Genes: WP_040772026.1

91. Undecaprenol-phosphate galactosephosphotransferase (UDCPGT)
   2 H+ + Undecaprenyl phosphate + UDPgalactose -> UMP + Undecaprenyl diphosphate galactose  (cytosol)

92. GDP-mannose phyrophosphatase (GDPMNP), EC 3.6.1.21
   GDP-D-mannose + H2O -> GMP + 2 H+ + D-Mannose 1-phosphate  (cytosol)

93. Mannose-1-phosphate guanylyltransferase (GDP) (MAN1PT2), EC 2.7.7.22
   GDP + H+ + D-Mannose 1-phosphate -> GDP-D-mannose + Phosphate  (cytosol)
   Genes: WP_010839217.1